A KEGG organism pathway
Organism: Aeoliella mucimassa (Prokaryotes > Bacteria > Planctomycetota > Aeoliella)
The steps and any description are KEGG's general ones. This genome's genes are matched to them by orthology.
Only part of this genome's gene assignments is listed here.

Reactions
* UDP-glucose <=> UDP-glucuronate. UDP-glucose + H2O + 2 NAD+ <=> UDP-glucuronate + 2 NADH + 2 H+ (R00286, EC 1.1.1.22). Catalysed by UDPglucose 6-dehydrogenase: tuaD (Pan181_45160).
* Xylitol <=> D-Xylulose. Xylitol + NAD+ <=> D-Xylulose + NADH + H+ (R01896, EC 1.1.1.14). Catalysed by L-iditol 2-dehydrogenase: gutB (Pan181_37060).
* D-Xylulose <=> D-Xylulose 5-phosphate. ATP + D-Xylulose <=> ADP + D-Xylulose 5-phosphate (R01639, EC 2.7.1.17). Catalysed by xylulokinase: xylB (Pan181_34050).
* L-Xylulose <=> L-Xylulose 1-phosphate. ATP + L-Xylulose <=> ADP + L-Xylulose 1-phosphate (R01902, EC 2.7.1.5). Catalysed by rhamnulokinase: rhaB (Pan181_09890).
* D-Xylose <=> D-Xylulose (R01432, EC 5.3.1.5). Catalysed by xylose isomerase: xylA_1 (Pan181_29820), xylA_2 (Pan181_31910).
* D-Ribulose 5-phosphate <=> D-Xylulose 5-phosphate (R01529, EC 5.1.3.1). Catalysed by ribulose-phosphate 3-epimerase: rpe (Pan181_02470).
* D-Ribulose <=> D-Ribulose 5-phosphate. ATP + D-Ribulose <=> ADP + D-Ribulose 5-phosphate (R01526, EC 2.7.1.16). Catalysed by L-ribulokinase: araB (Pan181_22510).
* D-Ribulose 1-phosphate <=> Glycerone phosphate + Glycolaldehyde (R12696, EC 4.1.2.17). Catalysed by L-fuculose-phosphate aldolase: mtnB_2 (Pan181_29990).
* L-Arabinose <=> L-Ribulose (R01761, EC 5.3.1.4). Catalysed by L-arabinose isomerase: araA (Pan181_22490).
* L-Ribulose <=> L-Ribulose 5-phosphate. ATP + L-Ribulose <=> ADP + L-Ribulose 5-phosphate (R02439, EC 2.7.1.16). Catalysed by L-ribulokinase: araB.
* L-Ribulose 5-phosphate <=> L-Xylulose 5-phosphate (R03244, EC 5.1.3.22). Catalysed by L-ribulose-5-phosphate 3-epimerase: ulaE (Pan181_17970).
* L-Ribulose 5-phosphate <=> D-Xylulose 5-phosphate (R05850, EC 5.1.3.4). Catalysed by L-ribulose-5-phosphate 4-epimerase: araD (Pan181_22500).

Name of this pathway: Pentose and glucuronate interconversions - Aeoliella mucimassa
KEGG pathway amuc00040
Class: Metabolism > Carbohydrate metabolism
